Curtobacterium flaccumfaciens GBBC3198

Carbohydrate-active enzymes of this genome, by CAZy family (locus or protein name [GenBank protein]).
Taxonomy ID: 2035
Lineage: cellular organisms; Bacteria; Bacillati; Actinomycetota; Actinomycetes; Micrococcales; Microbacteriaceae; Curtobacterium
Glycoside Hydrolases (GH) in 62 proteins; GlycosylTransferases (GT) in 58 proteins; Carbohydrate Esterases (CE) in 4 proteins; Carbohydrate-Binding Modules (CBM) in 10 proteins

GH1
  NY058_17355 [UWD79147.1]
  NY058_02620 [UWD80970.1]
GH2
  NY058_02730 [UWD79717.1]
  NY058_02540 [UWD79681.1]
  NY058_06690 [UWD80459.1]
  NY058_15300 [UWD78755.1]
GH3
  NY058_15080 [UWD78714.1]
  NY058_03975 (fragment) [UWD80980.1]
GH5
  NY058_05470 [UWD80231.1]
GH6
  NY058_11815 [UWD78104.1]
  NY058_05875 [UWD80309.1]
GH8
  NY058_05125 [UWD80169.1]
GH10
  NY058_14925 [UWD78683.1]
GH13
  NY058_02140 [UWD79605.1]
  NY058_10945 [UWD77945.1]
  NY058_13780 [UWD78468.1]
  NY058_13625 [UWD78437.1]
  NY058_05145 (TreY) [UWD80173.1]
  NY058_09765 (TreS) [UWD77725.1]
GH15
  NY058_02090 [UWD79595.1]
  NY058_07415 [UWD80600.1]
GH16
  NY058_11330 [UWD78015.1]
  NY058_08220 [UWD80753.1]
GH18
  NY058_05480 [UWD80233.1]
GH20
  NY058_02820 [UWD79735.1]
  NY058_14945 [UWD78687.1]
GH26
  NY058_08405 [UWD80788.1]
GH31
  NY058_06440 [UWD80414.1]
GH35
  NY058_13805 [UWD78473.1]
GH36
  NY058_06685 [UWD80458.1]
  NY058_13340 [UWD78385.1]
  NY058_06720 [UWD80465.1]
GH38
  NY058_15995 [UWD78886.1]
  NY058_05475 [UWD80232.1]
GH42
  NY058_01455 [UWD79476.1]
  NY058_06680 [UWD80457.1]
GH43
  NY058_06540 [UWD80432.1]
GH51
  NY058_00155 [UWD79225.1]
  NY058_13830 [UWD78476.1]
GH65
  NY058_16865 [UWD79049.1]
GH78
  NY058_13470 [UWD78409.1]
GH92
  NY058_15920 [UWD78871.1]
  NY058_16985 [UWD79073.1]
GH93+CBM35
  NY058_17350 [UWD79146.1]
GH114
  NY058_16700 [UWD79018.1]
GH127
  NY058_00180 [UWD79230.1]
  NY058_13740 [UWD78460.1]
GH184
  NY058_06920 [UWD80504.1]
GHnc
  NY058_03980 [UWD79955.1]
  NY058_12200 [UWD78179.1]
  NY058_11800 [UWD78102.1]
  NY058_13495 [UWD78412.1]
  NY058_03880 [UWD79937.1]
  NY058_01775 [UWD79534.1]
  NY058_13105 [UWD78339.1]
GT1
  NY058_07980 [UWD80706.1]
  NY058_07910 [UWD80692.1]
GT2
  NY058_11305 [UWD78010.1]
  NY058_11350 [UWD78019.1]
  NY058_02670 [UWD79706.1]
  NY058_11690 [UWD78080.1]
  NY058_11755 [UWD78093.1]
  NY058_03150 [UWD79798.1]
  NY058_11345 [UWD78018.1]
  NY058_04835 [UWD80114.1]
  NY058_11725 [UWD78087.1]
  NY058_14515 [UWD78605.1]
  NY058_00570 [UWD79303.1]
  NY058_01935 [UWD79564.1]
  NY058_03665 [UWD79896.1]
  NY058_05110 [UWD80166.1]
  NY058_05135 [UWD80171.1]
  NY058_11735 [UWD78089.1]
  NY058_11300 [UWD78009.1]
  NY058_03870 [UWD80978.1]
  NY058_08400 [UWD80787.1]
  NY058_03130 [UWD80974.1]
GT2+GTnc
  NY058_11695 [UWD78081.1]
GT4
  NY058_09275 [UWD77634.1]
  NY058_02660 [UWD79704.1]
  NY058_09785 (GlgA) [UWD77729.1]
  NY058_11785 [UWD78099.1]
  NY058_11960 [UWD78133.1]
  NY058_11730 [UWD78088.1]
  NY058_06940 [UWD80508.1]
  NY058_11795 [UWD78101.1]
  NY058_03115 [UWD79792.1]
  NY058_11325 [UWD78014.1]
  NY058_03145 [UWD79797.1]
  NY058_09755 [UWD80897.1]
  NY058_07700 [UWD80652.1]
  NY058_08150 [UWD80740.1]
GT9
  NY058_09255 [UWD77630.1]
  NY058_09295 [UWD77638.1]
  NY058_09285 [UWD77636.1]
GT20
  NY058_11450 (OtsA) [UWD78035.1]
GT26
  NY058_02655 [UWD79703.1]
GT28
  NY058_07300 (MurG) [UWD80578.1]
GT39
  NY058_14335 [UWD78571.1]
GT51
  NY058_12270 [UWD78192.1]
  NY058_04940 [UWD80133.1]
GT81
  NY058_06270 [UWD80382.1]
GT83
  NY058_14270 [UWD78558.1]
GT119
  NY058_07295 (FtsW) [UWD80577.1]
  NY058_00095 [UWD79214.1]
GTnc
  NY058_09280 [UWD77635.1]
  NY058_09240 [UWD77627.1]
  NY058_11315 [UWD78012.1]
  NY058_11645 [UWD78072.1]
  NY058_12465 [UWD78225.1]
  NY058_11810 (fragment) [UWD78103.1]
  NY058_04845 [UWD80867.1]
CE7
  NY058_04000 [UWD79959.1]
CE9
  NY058_15915 (NagA) [UWD78870.1]
  NY058_17050 (NagA) [UWD79086.1]
CE14
  NY058_04285 (McA) [UWD80014.1]
CBM35+CBM35+GH31
  NY058_06200 [UWD80369.1]
CBM48+GH13
  NY058_05150 (GlgX) [UWD80174.1]
  NY058_10950 (GlgB) [UWD77946.1]
  NY058_05140 (TreZ) [UWD80172.1]
  NY058_00655 (GlgX) [UWD79320.1]
  NY058_10940 [UWD77944.1]
CBM50
  NY058_06055 [UWD80343.1]
  NY058_01745 [UWD80964.1]
CBM50+CBM50+CBM50+GH184
  NY058_07235 [UWD80565.1]